Flavobacterium_frigidarium_A3_bc50_testmultiplegenomes (TheMEMOLab/SalmonMicrobialGenomeAtlas_SMGA): Purine metabolism
Organism: Flavobacterium frigidarium
65 reactions and 45 genes.
The model file names no subsystems; reactions are grouped by the subsystem or pathway that their identifiers have in BiGG, VMH, KEGG or MetaCyc, so a group may be only a fragment of its pathway.

1. ATP diphosphohydrolase diphosphate forming (R_rxn00063), EC 3.6.1.8
   ATP + H2O => 2 H+ + Diphosphate + AMP  (cytosol)
   Genes: Flavobacterium_frigidarium_A3_bc50__testmultiplegenomes.RAST.CDS.2438

2. ATP diphosphate lyase cyclizing 3 5 cyclic AMP forming (R_rxn00065), EC 4.6.1.1
   ATP => H+ + Diphosphate + CAMP  (cytosol)
   Genes: Flavobacterium_frigidarium_A3_bc50__testmultiplegenomes.RAST.CDS.264

3. adenosine 3 5 phosphate 5 nucleotidohydrolase (R_rxn00140), EC 3.1.4.17, 3.1.4.53
   H2O + CAMP <=> H+ + AMP  (cytosol)
   Genes: Flavobacterium_frigidarium_A3_bc50__testmultiplegenomes.RAST.CDS.58 or Flavobacterium_frigidarium_A3_bc50__testmultiplegenomes.RAST.CDS.59

4. ATP AMP phosphotransferase (R_rxn00097), EC 2.7.4.3
   ATP + H+ + AMP <=> 2 ADP  (cytosol)
   Genes: Flavobacterium_frigidarium_A3_bc50__testmultiplegenomes.RAST.CDS.697

5. Adenosine 5 monophosphate phosphohydrolase (R_rxn00132), EC 3.1.3.5
   H2O + AMP => Phosphate + Adenosine  (cytosol)
   Genes: Flavobacterium_frigidarium_A3_bc50__testmultiplegenomes.RAST.CDS.573 or (Flavobacterium_frigidarium_A3_bc50__testmultiplegenomes.RAST.CDS.2324 or Flavobacterium_frigidarium_A3_bc50__testmultiplegenomes.RAST.CDS.2323)

6. Adenosine aminohydrolase (R_rxn01137), EC 3.5.4.4
   H2O + H+ + Adenosine => Ammonium + Inosine  (cytosol)
   Genes: Flavobacterium_frigidarium_A3_bc50__testmultiplegenomes.RAST.CDS.2339

7. inosine phosphate alpha D ribosyltransferase (R_rxn01358), EC 2.4.2.1, 2.4.2.15
   Phosphate + Inosine <=> Hypoxanthine + Alpha-D-Ribose 1-phosphate  (cytosol)
   Genes: Flavobacterium_frigidarium_A3_bc50__testmultiplegenomes.RAST.CDS.1903 or Flavobacterium_frigidarium_A3_bc50__testmultiplegenomes.RAST.CDS.859

8. IMP diphosphate phospho D ribosyltransferase (R_rxn00836), EC 2.4.2.8
   5-Phospho-alpha-D-ribose 1-diphosphate + Hypoxanthine => H+ + Diphosphate + IMP  (cytosol)
   Genes: Flavobacterium_frigidarium_A3_bc50__testmultiplegenomes.RAST.CDS.696

9. Inosine 5 monophosphate phosphohydrolase (R_rxn00831), EC 3.1.3.5, 3.1.3.99
   H2O + IMP => Phosphate + Inosine  (cytosol)
   Genes: Flavobacterium_frigidarium_A3_bc50__testmultiplegenomes.RAST.CDS.573 or (Flavobacterium_frigidarium_A3_bc50__testmultiplegenomes.RAST.CDS.2323 or Flavobacterium_frigidarium_A3_bc50__testmultiplegenomes.RAST.CDS.2324) or Flavobacterium_frigidarium_A3_bc50__testmultiplegenomes.RAST.CDS.418

10. IMP 1 2 hydrolase decyclizing (R_rxn00832), EC 2.1.2.3, 3.5.4.10
   H2O + IMP <=> 5-Formamido-1-(5-phospho-D-ribosyl)imidazole-4-carboxamide  (cytosol)
   Genes: Flavobacterium_frigidarium_A3_bc50__testmultiplegenomes.RAST.CDS.583

11. 10 Formyltetrahydrofolate 5 phosphoribosyl 5 amino 4 imidazolecarboxamide formyltransferase (R_rxn03137), EC 2.1.2.3
   10-Formyltetrahydrofolate + 5-Amino-1-(5-Phospho-D-ribosyl)imidazole-4-carboxamide <=> 5,6,7,8-Tetrahydrofolate + 5-Formamido-1-(5-phospho-D-ribosyl)imidazole-4-carboxamide  (cytosol)
   Genes: Flavobacterium_frigidarium_A3_bc50__testmultiplegenomes.RAST.CDS.583

12. 10 Formyltetrahydrofolate 5 phosphoribosylglycinamide formyltransferase (R_rxn03004), EC 2.1.2.2
   10-Formyltetrahydrofolate + N1-(5-Phospho-D-ribosyl)glycinamide <=> H+ + 5,6,7,8-Tetrahydrofolate + N2-Formyl-N1-(5-phospho-D-ribosyl)glycinamide  (cytosol)
   Genes: Flavobacterium_frigidarium_A3_bc50__testmultiplegenomes.RAST.CDS.3319

13. 5 Phosphoribosylformylglycinamide L glutamine amido ligase ADP forming (R_rxn03084), EC 6.3.5.3
   ATP + H2O + L-Glutamine + N2-Formyl-N1-(5-phospho-D-ribosyl)glycinamide => H+ + ADP + Phosphate + L-Glutamate + 2-(Formamido)-N1-(5-phospho-D-ribosyl)acetamidine  (cytosol)
   Genes: Flavobacterium_frigidarium_A3_bc50__testmultiplegenomes.RAST.CDS.1158 and Flavobacterium_frigidarium_A3_bc50__testmultiplegenomes.RAST.CDS.1158

14. 2 Formamido N1 5 phosphoribosylacetamidine cyclo ligase ADP forming (R_rxn02937), EC 6.3.3.1
   ATP + 2-(Formamido)-N1-(5-phospho-D-ribosyl)acetamidine => H+ + ADP + Phosphate + 5-amino-1-(5-phospho-D-ribosyl)imidazole  (cytosol)
   Genes: Flavobacterium_frigidarium_A3_bc50__testmultiplegenomes.RAST.CDS.1050

15. 5 amino 1 5 phospho D ribosylimidazole carbon dioxide ligase ADP forming (R_rxn05114), EC 6.3.4.18
   ATP + Bicarbonate + 5-amino-1-(5-phospho-D-ribosyl)imidazole => H+ + ADP + Phosphate + 5-phosphoribosyl-5-carboxyaminoimidazole  (cytosol)
   Genes: Flavobacterium_frigidarium_A3_bc50__testmultiplegenomes.RAST.CDS.692

16. 5 carboxyamino 1 5 phospho D ribosylimidazole carboxymutase (R_rxn05115), EC 5.4.99.18
   5-phosphoribosyl-5-carboxyaminoimidazole <=> 5-amino-1-(5-phospho-D-ribosyl)imidazole-4-carboxylate  (cytosol)
   Genes: Flavobacterium_frigidarium_A3_bc50__testmultiplegenomes.RAST.CDS.691

17. 1 5 Phosphoribosyl 5 amino 4 carboxyimidazole L aspartate ligase ADP forming (R_rxn03147), EC 6.3.2.6
   ATP + L-Aspartate + 5-amino-1-(5-phospho-D-ribosyl)imidazole-4-carboxylate => H+ + ADP + Phosphate + (S)-2-[5-Amino-1-(5-phospho-D-ribosyl)imidazole-4-carboxamido]succinate  (cytosol)
   Genes: Flavobacterium_frigidarium_A3_bc50__testmultiplegenomes.RAST.CDS.444

18. 1 5 Phosphoribosyl 5 amino 4 N succinocarboxamide imidazole AMP lyase (R_rxn03136), EC 4.3.2.2
   (S)-2-[5-Amino-1-(5-phospho-D-ribosyl)imidazole-4-carboxamido]succinate <=> H+ + Fumarate + 5-Amino-1-(5-Phospho-D-ribosyl)imidazole-4-carboxamide  (cytosol)
   Genes: Flavobacterium_frigidarium_A3_bc50__testmultiplegenomes.RAST.CDS.2622

19. 1 5 Phosphoribosyl 5 amino 4 imidazolecarboxamide pyrophosphate phosphoribosyltransferase (R_rxn03039), EC 2.4.2.7
   H+ + Diphosphate + 5-Amino-1-(5-Phospho-D-ribosyl)imidazole-4-carboxamide <=> 5-Phospho-alpha-D-ribose 1-diphosphate + 5a4icamide  (cytosol)
   Genes: Flavobacterium_frigidarium_A3_bc50__testmultiplegenomes.RAST.CDS.2140

20. AMP diphosphate phospho D ribosyltransferase (R_rxn00139), EC 2.4.2.7, 2.4.2.8
   5-Phospho-alpha-D-ribose 1-diphosphate + Adenine => H+ + Diphosphate + AMP  (cytosol)
   Genes: Flavobacterium_frigidarium_A3_bc50__testmultiplegenomes.RAST.CDS.2140

21. 5 phosphoribosylamine diphosphate phospho alpha D ribosyltransferase glutamate amidating (R_rxn00790), EC 2.4.2.14
   H2O + L-Glutamine + 5-Phospho-alpha-D-ribose 1-diphosphate => H+ + Diphosphate + L-Glutamate + 5-Phospho-beta-D-ribosylamine  (cytosol)
   Genes: Flavobacterium_frigidarium_A3_bc50__testmultiplegenomes.RAST.CDS.3316

22. 5 Phospho D ribosylamine glycine ligase ADP forming (R_rxn02895), EC 6.3.4.13
   ATP + Glycine + 5-Phospho-beta-D-ribosylamine => H+ + ADP + Phosphate + N1-(5-Phospho-D-ribosyl)glycinamide  (cytosol)
   Genes: Flavobacterium_frigidarium_A3_bc50__testmultiplegenomes.RAST.CDS.145

23. GMP diphosphate 5 phospho alpha D ribosyltransferase (R_rxn00915), EC 2.4.2.22, 2.4.2.7, 2.4.2.8
   5-Phospho-alpha-D-ribose 1-diphosphate + Guanine => H+ + Diphosphate + GMP  (cytosol)
   Genes: Flavobacterium_frigidarium_A3_bc50__testmultiplegenomes.RAST.CDS.696

24. ATP GMP phosphotransferase (R_rxn00239), EC 2.7.4.8
   ATP + H+ + GMP <=> ADP + GDP  (cytosol)
   Genes: Flavobacterium_frigidarium_A3_bc50__testmultiplegenomes.RAST.CDS.31

25. Guanosine 5 monophosphate phosphohydrolase (R_rxn00913), EC 3.1.3.5
   H2O + GMP => Phosphate + Guanosine  (cytosol)
   Genes: Flavobacterium_frigidarium_A3_bc50__testmultiplegenomes.RAST.CDS.573 or (Flavobacterium_frigidarium_A3_bc50__testmultiplegenomes.RAST.CDS.2324 or Flavobacterium_frigidarium_A3_bc50__testmultiplegenomes.RAST.CDS.2323) or Flavobacterium_frigidarium_A3_bc50__testmultiplegenomes.RAST.CDS.418

26. guanosine phosphate alpha D ribosyltransferase (R_rxn01548), EC 2.4.2.1, 2.4.2.15
   Phosphate + Guanosine <=> Guanine + Alpha-D-Ribose 1-phosphate  (cytosol)
   Genes: Flavobacterium_frigidarium_A3_bc50__testmultiplegenomes.RAST.CDS.1903 or Flavobacterium_frigidarium_A3_bc50__testmultiplegenomes.RAST.CDS.859

27. Deoxyguanosine orthophosphate ribosyltransferase (R_rxn01446), EC 2.4.2.1, 2.4.2.4
   Phosphate + Deoxyguanosine <=> Guanine + 2-Deoxy-D-ribose 1-phosphate  (cytosol)
   Genes: Flavobacterium_frigidarium_A3_bc50__testmultiplegenomes.RAST.CDS.859 or Flavobacterium_frigidarium_A3_bc50__testmultiplegenomes.RAST.CDS.1903

28. Deoxyadenosine orthophosphate ribosyltransferase (R_rxn01859), EC 2.4.2.1
   Phosphate + Deoxyadenosine <=> Adenine + 2-Deoxy-D-ribose 1-phosphate  (cytosol)
   Genes: Flavobacterium_frigidarium_A3_bc50__testmultiplegenomes.RAST.CDS.859 or Flavobacterium_frigidarium_A3_bc50__testmultiplegenomes.RAST.CDS.1903

29. Deoxyinosine orthophosphate ribosyltransferase (R_rxn01985), EC 2.4.2.1, 2.4.2.4
   Phosphate + Deoxyinosine <=> Hypoxanthine + 2-Deoxy-D-ribose 1-phosphate  (cytosol)
   Genes: Flavobacterium_frigidarium_A3_bc50__testmultiplegenomes.RAST.CDS.859 or Flavobacterium_frigidarium_A3_bc50__testmultiplegenomes.RAST.CDS.1903

30. hypoxanthine NAD plus oxidoreductase (R_rxn01297), EC 1.17.1.4
   H2O + NAD+ + Hypoxanthine <=> H+ + NADH + Xanthine  (cytosol)
   Genes: Flavobacterium_frigidarium_A3_bc50__testmultiplegenomes.RAST.CDS.433 or Flavobacterium_frigidarium_A3_bc50__testmultiplegenomes.RAST.CDS.437

31. xanthine NAD plus oxidoreductase (R_rxn01522), EC 1.1.1.204, 1.17.1.4
   H2O + NAD+ + Xanthine => H+ + NADH + Urate  (cytosol)
   Genes: Flavobacterium_frigidarium_A3_bc50__testmultiplegenomes.RAST.CDS.437 or Flavobacterium_frigidarium_A3_bc50__testmultiplegenomes.RAST.CDS.433

32. Xanthosine orthophosphate ribosyltransferase (R_rxn01649), EC 2.4.2.-, 2.4.2.1
   Phosphate + Xanthosine <=> Alpha-D-Ribose 1-phosphate + Xanthine  (cytosol)
   Genes: Flavobacterium_frigidarium_A3_bc50__testmultiplegenomes.RAST.CDS.1903 or Flavobacterium_frigidarium_A3_bc50__testmultiplegenomes.RAST.CDS.859

33. Adenosine phosphate alpha D ribosyltransferase (R_rxn01138), EC 2.4.2.1
   Phosphate + Adenosine <=> Adenine + Alpha-D-Ribose 1-phosphate  (cytosol)
   Genes: Flavobacterium_frigidarium_A3_bc50__testmultiplegenomes.RAST.CDS.859 or Flavobacterium_frigidarium_A3_bc50__testmultiplegenomes.RAST.CDS.1903

34. N6 1 2 dicarboxyethylAMP AMP lyase fumarate forming (R_rxn00800), EC 4.3.2.2
   N6-(1,2-Dicarboxyethyl)-AMP <=> AMP + Fumarate  (cytosol)
   Genes: Flavobacterium_frigidarium_A3_bc50__testmultiplegenomes.RAST.CDS.2622 or Flavobacterium_frigidarium_A3_bc50__testmultiplegenomes.RAST.CDS.2622

35. IMP NAD plus oxidoreductase (R_rxn00834), EC 1.1.1.205
   H2O + NAD+ + IMP <=> H+ + NADH + Xanthosine 5'-phosphate  (cytosol)
   Genes: Flavobacterium_frigidarium_A3_bc50__testmultiplegenomes.RAST.CDS.2624

36. Xanthosine 5 phosphate L glutamine amido ligase AMP forming (R_rxn00917), EC 6.3.5.2
   ATP + H2O + L-Glutamine + Xanthosine 5'-phosphate => 3 H+ + Diphosphate + AMP + L-Glutamate + GMP  (cytosol)
   Genes: Flavobacterium_frigidarium_A3_bc50__testmultiplegenomes.RAST.CDS.1062 or Flavobacterium_frigidarium_A3_bc50__testmultiplegenomes.RAST.CDS.1062

37. Xanthosine 5 phosphate phosphohydrolase (R_rxn01961), EC 3.1.3.5
   H2O + Xanthosine 5'-phosphate => Phosphate + Xanthosine  (cytosol)
   Genes: Flavobacterium_frigidarium_A3_bc50__testmultiplegenomes.RAST.CDS.573 or (Flavobacterium_frigidarium_A3_bc50__testmultiplegenomes.RAST.CDS.2323 or Flavobacterium_frigidarium_A3_bc50__testmultiplegenomes.RAST.CDS.2324) or Flavobacterium_frigidarium_A3_bc50__testmultiplegenomes.RAST.CDS.418

38. IMP L aspartate ligase GDP forming (R_rxn00838), EC 6.3.4.4
   GTP + L-Aspartate + IMP => 2 H+ + Phosphate + GDP + N6-(1,2-Dicarboxyethyl)-AMP  (cytosol)
   Genes: Flavobacterium_frigidarium_A3_bc50__testmultiplegenomes.RAST.CDS.2708

39. ATP GDP phosphotransferase (R_rxn00237), EC 2.7.4.6
   ATP + GDP <=> ADP + GTP  (cytosol)
   Genes: Flavobacterium_frigidarium_A3_bc50__testmultiplegenomes.RAST.CDS.1073

40. GTP phosphohydrolase (R_rxn00241), EC 3.6.1.15, 3.6.1.5, 3.6.5.1
   H2O + GTP => H+ + Phosphate + GDP  (cytosol)
   Genes: Flavobacterium_frigidarium_A3_bc50__testmultiplegenomes.RAST.CDS.634

41. guanosine 3 5 bisdiphosphate 3 diphosphohydrolase (R_rxn00242), EC 3.1.7.2
   H2O + Guanosine 3',5'-bis(diphosphate) => Diphosphate + GDP  (cytosol)
   Genes: Flavobacterium_frigidarium_A3_bc50__testmultiplegenomes.RAST.CDS.2706

42. GTP diphosphohydrolase diphosphate forming (R_rxn00301), EC 3.6.1.19, 3.6.1.8
   H2O + GTP => 2 H+ + Diphosphate + GMP  (cytosol)
   Genes: Flavobacterium_frigidarium_A3_bc50__testmultiplegenomes.RAST.CDS.2438

43. ATP GTP 3 diphosphotransferase (R_rxn00303), EC 2.7.6.5
   ATP + GTP => 2 H+ + AMP + Guanosine 3'-diphosphate 5'-triphosphate  (cytosol)
   Genes: Flavobacterium_frigidarium_A3_bc50__testmultiplegenomes.RAST.CDS.2706

44. GTP pyruvate 2 O phosphotransferase (R_rxn00304), EC 2.7.1.40
   Pyruvate + GTP => H+ + Phosphoenolpyruvate + GDP  (cytosol)
   Genes: Flavobacterium_frigidarium_A3_bc50__testmultiplegenomes.RAST.CDS.3324

45. dATP pyruvate 2 O phosphotransferase (R_rxn00840), EC 2.7.1.40
   Pyruvate + DATP <=> H+ + Phosphoenolpyruvate + DADP  (cytosol)
   Genes: Flavobacterium_frigidarium_A3_bc50__testmultiplegenomes.RAST.CDS.3324

46. ATP dADP phosphotransferase (R_rxn00839), EC 2.7.4.6
   ATP + DADP <=> ADP + DATP  (cytosol)
   Genes: Flavobacterium_frigidarium_A3_bc50__testmultiplegenomes.RAST.CDS.1073

47. ATP dAMP phosphotransferase (R_rxn01127), EC 2.7.4.11, 2.7.4.3
   ATP + H+ + DAMP <=> ADP + DADP  (cytosol)
   Genes: Flavobacterium_frigidarium_A3_bc50__testmultiplegenomes.RAST.CDS.697

48. dGTP pyruvate 2 O phosphotransferase (R_rxn01354), EC 2.7.1.40
   Pyruvate + DGTP <=> H+ + Phosphoenolpyruvate + DGDP  (cytosol)
   Genes: Flavobacterium_frigidarium_A3_bc50__testmultiplegenomes.RAST.CDS.3324

49. ATP dGDP phosphotransferase (R_rxn01353), EC 2.7.4.6
   ATP + DGDP <=> ADP + DGTP  (cytosol)
   Genes: Flavobacterium_frigidarium_A3_bc50__testmultiplegenomes.RAST.CDS.1073

50. 2 Deoxyguanosine 5 triphosphate diphosphohydrolase (R_rxn01351), EC 3.6.1.-, 3.6.1.19
   H2O + DGTP => 2 H+ + Diphosphate + DGMP  (cytosol)
   Genes: Flavobacterium_frigidarium_A3_bc50__testmultiplegenomes.RAST.CDS.2438

51. 2 Deoxyguanosine 5 monophosphate phosphohydrolase (R_rxn01445), EC 3.1.3.5
   H2O + DGMP => Phosphate + Deoxyguanosine  (cytosol)
   Genes: Flavobacterium_frigidarium_A3_bc50__testmultiplegenomes.RAST.CDS.418 or Flavobacterium_frigidarium_A3_bc50__testmultiplegenomes.RAST.CDS.573 or (Flavobacterium_frigidarium_A3_bc50__testmultiplegenomes.RAST.CDS.2324 or Flavobacterium_frigidarium_A3_bc50__testmultiplegenomes.RAST.CDS.2323)

52. ATP deoxyguanosine 5 phosphotransferase (R_rxn01444), EC 2.7.1.113
   ATP + Deoxyguanosine => H+ + ADP + DGMP  (cytosol)
   Genes: (Flavobacterium_frigidarium_A3_bc50__testmultiplegenomes.RAST.CDS.604 or Flavobacterium_frigidarium_A3_bc50__testmultiplegenomes.RAST.CDS.2968) and (Flavobacterium_frigidarium_A3_bc50__testmultiplegenomes.RAST.CDS.604 or Flavobacterium_frigidarium_A3_bc50__testmultiplegenomes.RAST.CDS.2968)

53. ATP dGMP phosphotransferase (R_rxn01509), EC 2.7.4.12, 2.7.4.8
   ATP + H+ + DGMP <=> ADP + DGDP  (cytosol)
   Genes: Flavobacterium_frigidarium_A3_bc50__testmultiplegenomes.RAST.CDS.31

54. ATP sulfate adenylyltransferase (R_rxn00379), EC 2.7.7.4
   ATP + Sulfate <=> Diphosphate + Adenosine 5'-phosphosulfate  (cytosol)
   Genes: Flavobacterium_frigidarium_A3_bc50__testmultiplegenomes.RAST.CDS.616 or Flavobacterium_frigidarium_A3_bc50__testmultiplegenomes.RAST.CDS.618

55. ATP IDP phosphotransferase (R_rxn00515), EC 2.7.4.6
   ATP + IDP <=> ADP + ITP  (cytosol)
   Genes: Flavobacterium_frigidarium_A3_bc50__testmultiplegenomes.RAST.CDS.1073

56. Inosine 5 triphosphate pyrophosphohydrolase (R_rxn00514), EC 3.6.1.-, 3.6.1.19, 3.6.1.8
   H2O + ITP => 2 H+ + Diphosphate + IMP  (cytosol)
   Genes: Flavobacterium_frigidarium_A3_bc50__testmultiplegenomes.RAST.CDS.2562

57. XTP pyrophosphohydrolase (R_rxn01962), EC 3.6.1.-, 3.6.1.19, 3.6.1.66
   H2O + XTP => 2 H+ + Diphosphate + Xanthosine 5'-phosphate  (cytosol)
   Genes: Flavobacterium_frigidarium_A3_bc50__testmultiplegenomes.RAST.CDS.2562

58. ATP dIDP phosphotransferase (R_rxn02517), EC 2.7.4.6
   ATP + DIDP; 2'-deoxyinosine-5'-diphosphate(3-) <=> ADP + DITP(4-)  (cytosol)
   Genes: Flavobacterium_frigidarium_A3_bc50__testmultiplegenomes.RAST.CDS.1073

59. 2 Deoxyinosine 5 triphosphate pyrophosphohydrolase (R_rxn02518), EC 3.6.1.-, 3.6.1.19
   H2O + DITP(4-) => 2 H+ + Diphosphate + DIMP C10H12N4O7P  (cytosol)
   Genes: Flavobacterium_frigidarium_A3_bc50__testmultiplegenomes.RAST.CDS.2562

60. R06605 (R_rxn04457)
   5hxudidzcba => CO2 + alltn_R  (cytosol)
   Genes: unknown gene

61. 2 Deoxyadenosine 5 diphosphate oxidized thioredoxin 2 oxidoreductase (R_rxn05231), EC 1.17.4.1
   ADP + Reduced thioredoxin => H2O + DADP + Oxidized thioredoxin  (cytosol)
   Genes: Flavobacterium_frigidarium_A3_bc50__testmultiplegenomes.RAST.CDS.3142 or Flavobacterium_frigidarium_A3_bc50__testmultiplegenomes.RAST.CDS.3141

62. 2 Deoxyguanosine 5 diphosphate oxidized thioredoxin 2 oxidoreductase (R_rxn05233), EC 1.17.4.1
   GDP + Reduced thioredoxin => H2O + DGDP + Oxidized thioredoxin  (cytosol)
   Genes: (Flavobacterium_frigidarium_A3_bc50__testmultiplegenomes.RAST.CDS.414 or Flavobacterium_frigidarium_A3_bc50__testmultiplegenomes.RAST.CDS.1271 or Flavobacterium_frigidarium_A3_bc50__testmultiplegenomes.RAST.CDS.3133 or Flavobacterium_frigidarium_A3_bc50__testmultiplegenomes.RAST.CDS.2256) or Flavobacterium_frigidarium_A3_bc50__testmultiplegenomes.RAST.CDS.3142 or Flavobacterium_frigidarium_A3_bc50__testmultiplegenomes.RAST.CDS.3141

63. 2 Deoxyadenosine 5 monophosphate phosphohydrolase (R_rxn01507), EC 3.1.3.5
   H2O + DAMP => Phosphate + Deoxyadenosine  (cytosol)
   Genes: (Flavobacterium_frigidarium_A3_bc50__testmultiplegenomes.RAST.CDS.2324 or Flavobacterium_frigidarium_A3_bc50__testmultiplegenomes.RAST.CDS.2323) or Flavobacterium_frigidarium_A3_bc50__testmultiplegenomes.RAST.CDS.573 or Flavobacterium_frigidarium_A3_bc50__testmultiplegenomes.RAST.CDS.418

64. ATP deoxyadenosine 5 phosphotransferase (R_rxn01508), EC 2.7.1.76
   ATP + Deoxyadenosine => H+ + ADP + DAMP  (cytosol)
   Genes: (Flavobacterium_frigidarium_A3_bc50__testmultiplegenomes.RAST.CDS.604 or Flavobacterium_frigidarium_A3_bc50__testmultiplegenomes.RAST.CDS.2968) and (Flavobacterium_frigidarium_A3_bc50__testmultiplegenomes.RAST.CDS.2968 or Flavobacterium_frigidarium_A3_bc50__testmultiplegenomes.RAST.CDS.604)

65. Deoxyadenosine aminohydrolase (R_rxn01858), EC 3.5.4.4
   H2O + H+ + Deoxyadenosine => Ammonium + Deoxyinosine  (cytosol)
   Genes: Flavobacterium_frigidarium_A3_bc50__testmultiplegenomes.RAST.CDS.2339